# Pinene, camphor and geraniol degradation - Cyclonatronum proteinivorum
KEGG pathway cprv00907
Organism: Cyclonatronum proteinivorum (Prokaryotes > Bacteria > Balneolota > Cyclonatronum)
Genes are placed on KEGG's reference pathway by orthology. The organism may not use every step.
Class: Metabolism > Metabolism of terpenoids and polyketides

Reactions
7-Methyl-3-oxo-6-octenoyl-CoA => 5-Methylhex-4-enoyl-CoA. 7-Methyl-3-oxo-6-octenoyl-CoA + CoA <=> 5-Methylhex-4-enoyl-CoA + Acetyl-CoA (R08091, EC 2.3.1.16). Catalysed by acetyl-CoA acyltransferase: CYPRO_2000.
(2E)-5-Methylhexa-2,4-dienoyl-CoA => 3-Hydroxy-5-methylhex-4-enoyl-CoA. (2E)-5-Methylhexa-2,4-dienoyl-CoA + H2O <=> 3-Hydroxy-5-methylhex-4-enoyl-CoA (R08093, EC 4.2.1.17). Catalysed by 3-hydroxyacyl-CoA dehydrogenase / enoyl-CoA hydratase / 3-hydroxybutyryl-CoA epimerase: CYPRO_0423.
3-Hydroxy-5-methylhex-4-enoyl-CoA => 5-Methyl-3-oxo-4-hexenoyl-CoA. 3-Hydroxy-5-methylhex-4-enoyl-CoA + NAD+ <=> 5-Methyl-3-oxo-4-hexenoyl-CoA + NADH + H+ (R08094, EC 1.1.1.35). Catalysed by 3-hydroxyacyl-CoA dehydrogenase / enoyl-CoA hydratase / 3-hydroxybutyryl-CoA epimerase: CYPRO_0423.
5-Methyl-3-oxo-4-hexenoyl-CoA => 3-Methylcrotonyl-CoA. 5-Methyl-3-oxo-4-hexenoyl-CoA + CoA <=> 3-Methylcrotonyl-CoA + Acetyl-CoA (R08095, EC 2.3.1.16). Catalysed by acetyl-CoA acyltransferase: CYPRO_2000.
cis-2-Methyl-5-isopropylhexa-2,5-dienoyl-CoA => 3-Hydroxy-2,6-dimethyl-5-methylene-heptanoyl-CoA. cis-2-Methyl-5-isopropylhexa-2,5-dienoyl-CoA + H2O <=> 3-Hydroxy-2,6-dimethyl-5-methylene-heptanoyl-CoA (R06411, EC 4.2.1.17). Catalysed by 3-hydroxyacyl-CoA dehydrogenase / enoyl-CoA hydratase / 3-hydroxybutyryl-CoA epimerase: CYPRO_0423.
trans-2-Methyl-5-isopropylhexa-2,5-dienoyl-CoA => 3-Hydroxy-2,6-dimethyl-5-methylene-heptanoyl-CoA. trans-2-Methyl-5-isopropylhexa-2,5-dienoyl-CoA + H2O <=> 3-Hydroxy-2,6-dimethyl-5-methylene-heptanoyl-CoA (R06412, EC 4.2.1.17). Catalysed by 3-hydroxyacyl-CoA dehydrogenase / enoyl-CoA hydratase / 3-hydroxybutyryl-CoA epimerase: CYPRO_0423.
